# Peroxisome - Flavobacterium galactosidilyticum
KEGG pathway fgc04146
Organism: Flavobacterium galactosidilyticum (Prokaryotes > Bacteria > Bacteroidota > Flavobacterium)
Projected from a reference pathway through KEGG orthologs, so not all of it need apply to this organism.
Class: Cellular Processes > Transport and catabolism

Genes:
  LNP27_11460: acyl-CoA dehydrogenase family protein [K00232; EC 1.3.3.6]
  LNP27_08220: long-chain fatty acid--CoA ligase [K01897; EC 6.2.1.3]
  LNP27_02545: mevalonate kinase [K00869; EC 2.7.1.36]
  LNP27_13615: NADP-dependent isocitrate dehydrogenase [K00031; EC 1.1.1.42]
  LNP27_05510: hydroxymethylglutaryl-CoA lyase [K01640; EC 4.1.3.4]
  LNP27_04785: superoxide dismutase [K04564; EC 1.15.1.1]
  LNP27_07925: superoxide dismutase [K04564; EC 1.15.1.1]
  LNP27_08175: superoxide dismutase [K04564; EC 1.15.1.1]
